DNA replication in Streptococcus chosunensis

Class: Genetic information processing. Proteins placed by automatic annotation (unreviewed entries).

Member: ribonucleoside-diphosphate reductase (EC 1.17.4.1). Genes: nrdE (D7D54_02815, A0A3B0BJH7), nrdF (D7D54_02820, A0A3B0BMI6)
  a 2'-deoxyribonucleoside 5'-diphosphate + [thioredoxin]-disulfide + H2O = a ribonucleoside 5'-diphosphate + [thioredoxin]-dithiol [RHEA:23252]
